Tricarboxylic acid cycle in Brumicola nitratireducens FR1064

Class: Carbohydrate metabolism. Proteins placed by automatic annotation (unreviewed entries).

Sub-pathway: isocitrate from oxaloacetate
Step 1 of 2: citrate synthase (unknown stereospecificity) (EC 2.3.3.16); citrate (Si)-synthase (EC 2.3.3.1). Genes: GNIT_2034 (G4QLN7)
  oxaloacetate + acetyl-CoA + H2O = citrate + CoA + H(+) [RHEA:16845]
Step 1 of 2: citrate synthase (unknown stereospecificity) (EC 2.3.3.16); citrate (Si)-synthase (EC 2.3.3.1); 2-methylcitrate synthase (EC 2.3.3.5). Genes: GNIT_3155 (G4QDX6)
  oxaloacetate + acetyl-CoA + H2O = citrate + CoA + H(+) [RHEA:16845]
  propanoyl-CoA + oxaloacetate + H2O = (2S,3S)-2-methylcitrate + CoA + H(+) [RHEA:23780]
Step 2 of 2: aconitate hydratase (EC 4.2.1.3). Genes: GNIT_2625 (G4QIA8)
  citrate = D-threo-isocitrate [RHEA:10336]
Step 2 of 2: aconitate hydratase (EC 4.2.1.3); 2-methylisocitrate dehydratase (EC 4.2.1.99). Genes: acnB (GNIT_0691, G4QFQ0)
  citrate = D-threo-isocitrate [RHEA:10336]
  (2S,3R)-3-hydroxybutane-1,2,3-tricarboxylate = 2-methyl-cis-aconitate + H2O [RHEA:17941]

Sub-pathway: succinate from succinyl-CoA (ligase route)
Step 1 of 1: succinate--CoA ligase (ADP-forming) (EC 6.2.1.5); succinate--CoA ligase (GDP-forming) (EC 6.2.1.4). Genes: sucD (GNIT_2026, G4QLM9), sucC (GNIT_2027, G4QLN0)
  succinate + ATP + CoA = succinyl-CoA + ADP + phosphate [RHEA:17661]
  GTP + succinate + CoA = succinyl-CoA + GDP + phosphate [RHEA:22120]

Sub-pathway: fumarate from succinate (eukaryal route)
Step 1 of 1: succinate dehydrogenase (EC 1.3.5.1). Genes: sdhA (GNIT_2031, G4QLN4)
  a quinone + succinate = fumarate + a quinol [RHEA:40523]

Not placed at a step:
Other members. Genes: sdhD (GNIT_2032, G4QLN5), GNIT_3429 (G4QNA4)
